Ribosome - Sporolactobacillus terrae
KEGG pathway stea03010
Organism: Sporolactobacillus terrae (Prokaryotes > Bacteria > Bacilli > Sporolactobacillus)
Derived from the reference map by orthology, which does not show that the pathway is active here.
Class: Genetic Information Processing > Translation

Genes:
C0679_00165: 16S ribosomal RNA [K01977]
C0679_00460: 16S ribosomal RNA [K01977]
C0679_00890: 16S ribosomal RNA [K01977]
C0679_08745: 16S ribosomal RNA [K01977]
C0679_11730: 16S ribosomal RNA [K01977]
C0679_13620: 16S ribosomal RNA [K01977]
C0679_00170: 23S ribosomal RNA [K01980]
C0679_00465: 23S ribosomal RNA [K01980]
C0679_00895: 23S ribosomal RNA [K01980]
C0679_08740: 23S ribosomal RNA [K01980]
C0679_11715: 23S ribosomal RNA [K01980]
C0679_13615: 23S ribosomal RNA [K01980]
rrf (C0679_00175): 5S ribosomal RNA [K01985]
rrf (C0679_00470): 5S ribosomal RNA [K01985]
rrf (C0679_00900): 5S ribosomal RNA [K01985]
rrf (C0679_08735): 5S ribosomal RNA [K01985]
rrf (C0679_11710): 5S ribosomal RNA [K01985]
rrf (C0679_13610): 5S ribosomal RNA [K01985]
C0679_08265: 30S ribosomal protein S1 [K02945]
rpsB (C0679_06855): 30S ribosomal protein S2 [K02967]
C0679_00705: 30S ribosomal protein S3 [K02982]
C0679_10590: 30S ribosomal protein S4 [K02986]
C0679_00760: 30S ribosomal protein S5 [K02988]
C0679_15585: 30S ribosomal protein S6 [K02990]
C0679_00645: 30S ribosomal protein S7 [K02992]
C0679_00745: 30S ribosomal protein S8 [K02994]
C0679_00850: 30S ribosomal protein S9 [K02996]
C0679_00670: 30S ribosomal protein S10 [K02946]
C0679_00810: 30S ribosomal protein S11 [K02948]
C0679_00640: 30S ribosomal protein S12 [K02950]
C0679_00805: 30S ribosomal protein S13 [K02952]
C0679_00740: type Z 30S ribosomal protein S14 [K02954]
C0679_11320: 30S ribosomal protein S14 [K02954]
C0679_06950: 30S ribosomal protein S15 [K02956]
C0679_06620: 30S ribosomal protein S16 [K02959]
C0679_00720: 30S ribosomal protein S17 [K02961]
rpsR (C0679_15575): 30S ribosomal protein S18 [K02963]
C0679_00695: 30S ribosomal protein S19 [K02965]
C0679_09545: 30S ribosomal protein S20 [K02968]
C0679_09480: 30S ribosomal protein S21 [K02970]
C0679_00600: 50S ribosomal protein L1 [K02863]
C0679_00690: 50S ribosomal protein L2 [K02886]
C0679_00675: 50S ribosomal protein L3 [K02906]
C0679_00680: 50S ribosomal protein L4 [K02926]
C0679_00735: 50S ribosomal protein L5 [K02931]
C0679_00750: 50S ribosomal protein L6 [K02933]
C0679_00635: 50S ribosomal protein L7ae-like protein [K07590]
C0679_15540: 50S ribosomal protein L9 [K02939]
C0679_00605: 50S ribosomal protein L10 [K02864]
rplK (C0679_00595): 50S ribosomal protein L11 [K02867]
C0679_00610: 50S ribosomal protein L7/L12 [K02935]
C0679_00845: 50S ribosomal protein L13 [K02871]
C0679_00725: 50S ribosomal protein L14 [K02874]
C0679_00770: 50S ribosomal protein L15 [K02876]
C0679_00710: 50S ribosomal protein L16 [K02878]
C0679_00820: 50S ribosomal protein L17 [K02879]
C0679_00755: 50S ribosomal protein L18 [K02881]
C0679_06640: 50S ribosomal protein L19 [K02884]
C0679_10325: 50S ribosomal protein L20 [K02887]
rplU (C0679_09935): 50S ribosomal protein L21 [K02888]
C0679_00700: 50S ribosomal protein L22 [K02890]
C0679_00685: 50S ribosomal protein L23 [K02892]
C0679_00730: 50S ribosomal protein L24 [K02895]
C0679_00335: 50S ribosomal protein L25 [K02897]
C0679_09925: 50S ribosomal protein L27 [K02899]
C0679_06545: 50S ribosomal protein L28 [K02902]
C0679_00715: 50S ribosomal protein L29 [K02904]
C0679_00765: 50S ribosomal protein L30 [K02907]
rpmE2 (C0679_14300): type B 50S ribosomal protein L31 [K02909]
rpmF (C0679_06250): 50S ribosomal protein L32 [K02911]
rpmG (C0679_09255): 50S ribosomal protein L33 [K02913]
C0679_15660: 50S ribosomal protein L34 [K02914]
C0679_10330: 50S ribosomal protein L35 [K02916]
C0679_00800: 50S ribosomal protein L36 [K02919]
